# RNA processing > RNA modification > tRNA maturation > A-to-I RNA editing > TAD2-TAD3 tRNA adenosine deaminase complex > component TAD2

Organism: Beta vulgaris subsp. vulgaris
Source: MapMan bin assignment (MapMan store resource 534)

Genes assigned to this bin (1):
- bv9_225660_izwn

Identifier: 16.2.4.10.2.1
Parent bin: RNA processing > RNA modification > tRNA maturation > A-to-I RNA editing > TAD2-TAD3 tRNA adenosine deaminase complex
